# 676761354 targets

Organism: Sisymbrium irio
Source: PlantRegMap
Method: promoter motif matches that lie in conserved elements or pass the FunTFBS conservation filter

Targets with a functional binding site (FunTFBS) (69):
676708572, 676708930, 676709308, 676709316, 676710098, 676714222, 676714332, 676714644, 676716762, 676719664, 676720516, 676723062, 676723262, 676725918, 676726806, 676726872, 676726874, 676727602, 676728028, 676728362, 676729182, 676730990, 676731090, 676731114, 676731148,
676731224, 676731282, 676731726, 676731866, 676733116, 676733302, 676735148, 676735150, 676735524, 676738232, 676738290, 676739406, 676741362, 676742294, 676743982, 676746654, 676749754, 676751466, 676753266, 676754718, 676755368, 676755716, 676756444, 676756786, 676759374,
676760598, 676762334, 676762622, 676765182, 676765798, 676771784, 676771904, 676772154, 676776880, 676777990, 676780098, 676780806, 676781562, 676786406, 676787614, 676790398, 676793088, 676794580, 676794946

Targets with a motif in a conserved element (585):
676734028, 676726476, 676760892, 676780414, 676712894, 676779388, 676717706, 676754438, 676783426, 676778044, 676731140, 676720816, 676785422, 676756784, 676789984, 676709616, 676726362, 676751536, 676742274, 676730046, 676770554, 676777644, 676752188, 676789444, 676784162,
676760696, 676737998, 676794170, 676751592, 676733518, 676765360, 676719176, 676721178, 676722228, 676786248, 676739694, 676776094, 676779694, 676722206, 676738784, 676780940, 676710816, 676770646, 676754792, 676729746, 676778422, 676791378, 676745800, 676731856, 676751576,
676792706, 676732614, 676714700, 676752918, 676783764, 676786178, 676717928, 676748278, 676718312, 676759302, 676738414, 676777800, 676783306, 676772500, 676746982, 676730770, 676727194, 676713554, 676794040, 676742162, 676729018, 676724662, 676788092, 676765606, 676781910,
676782410, 676742860, 676766156, 676767952, 676754440, 676725510, 676726812, 676780388, 676775616, 676767250, 676753736, 676720572, 676709312, 676744718, 676764142, 676781132, 676737362, 676794146, 676758698, 676748464, 676726142, 676756380, 676746074, 676742850, 676746582,
676791032, 676720010, 676713694, 676717854, 676724138, 676782786, 676744022, 676745896, 676779392, 676742414, 676786328, 676732962, 676711266, 676765496, 676750596, 676754668, 676752454, 676731314, 676708478, 676743448, 676726782, 676712742, 676751594, 676721278, 676753402,
676754664, 676747110, 676775404, 676731082, 676752890, 676721688, 676711026, 676708000, 676779348, 676787986, 676789570, 676753400, 676733158, 676722220, 676769326, 676754066, 676721780, 676740542, 676741236, 676731934, 676782484, 676726538, 676728062, 676761930, 676708294,
676745064, 676714166, 676744052, 676724186, 676732524, 676763656, 676728774, 676785544, 676750610, 676727536, 676789638, 676727886, 676729274, 676728568, 676726692, 676735068, 676786374, 676782378, 676748950, 676716506, 676768436, 676750046, 676786250, 676783140, 676740872,
676768380, 676747742, 676720522, 676741364, 676789456, 676713902, 676781868, 676724218, 676752208, 676782300, 676746528, 676734402, 676744308, 676765482, 676742960, 676762530, 676780690, 676729178, 676780182, 676768688, 676767494, 676780126, 676730704, 676780372, 676794162,
676766488, 676709304, 676709030, 676746568, 676763438, 676756580, 676755362, 676726514, 676733638, 676724072, 676765426, 676782308, 676734790, 676715792, 676781442, 676745780, 676735808, 676718402, 676783596, 676793568, 676723528, 676778894, 676719128, 676793818, 676783064,
676789206, 676730970, 676750308, 676755650, 676734382, 676746266, 676735894, 676757360, 676725352, 676731800, 676743052, 676723698, 676754992, 676758874, 676729072, 676743222, 676725592, 676744178, 676759732, 676758384, 676757550, 676768946, 676760790, 676794038, 676746424,
676717350, 676717228, 676721404, 676792962, 676749060, 676722684, 676712760, 676781552, 676758368, 676743630, 676765362, 676735872, 676749260, 676762936, 676743968, 676777978, 676743902, 676720550, 676719742, 676733138, 676710678, 676716638, 676719510, 676717970, 676776556,
676728336, 676731770, 676780772, 676722902, 676754378, 676714748, 676730766, 676735834, 676730034, 676779360, 676756490, 676774390, 676711178, 676729566, 676774554, 676789130, 676732860, 676785720, 676783552, 676738482, 676733654, 676748328, 676765130, 676752316, 676789268,
676768584, 676786084, 676774722, 676714158, 676759734, 676733656, 676761910, 676789262, 676791040, 676752372, 676743040, 676743220, 676734616, 676777794, 676749068, 676771764, 676792542, 676759808, 676710042, 676720724, 676737292, 676719146, 676788928, 676779082, 676740528,
676757706, 676745666, 676759750, 676752936, 676791038, 676728538, 676725354, 676734834, 676737424, 676762104, 676734328, 676747200, 676712598, 676727062, 676742532, 676765746, 676762908, 676765190, 676793720, 676779290, 676708898, 676708640, 676709786, 676721944, 676766186,
676743924, 676747330, 676789014, 676739372, 676741018, 676743534, 676709926, 676789348, 676726006, 676737092, 676737274, 676758232, 676746048, 676723158, 676781700, 676754254, 676766470, 676708582, 676743926, 676765600, 676721628, 676757294, 676723464, 676773004, 676765386,
676779376, 676724264, 676773040, 676744862, 676738170, 676735128, 676786078, 676785768, 676747928, 676771412, 676752426, 676746318, 676747194, 676794062, 676745972, 676759854, 676780486, 676721284, 676763712, 676708162, 676744082, 676791118, 676734556, 676744686, 676762330,
676794674, 676762478, 676766678, 676748916, 676762072, 676725552, 676725680, 676759524, 676734782, 676787222, 676732174, 676744908, 676789674, 676721142, 676742792, 676727914, 676782538, 676718156, 676728212, 676759168, 676774332, 676764722, 676727988, 676759558, 676761926,
676725948, 676766214, 676757314, 676716062, 676773836, 676725992, 676740084, 676741358, 676766246, 676730980, 676715912, 676780180, 676767252, 676721948, 676744108, 676743590, 676722080, 676756976, 676754884, 676749210, 676729258, 676780748, 676780934, 676715542, 676782310,
676756244, 676726678, 676780024, 676747686, 676741038, 676740650, 676749696, 676759828, 676741302, 676710764, 676727868, 676754538, 676747038, 676743874, 676729268, 676771768, 676788100, 676738486, 676735362, 676762650, 676716590, 676740916, 676708166, 676745732, 676727870,
676723286, 676722604, 676783518, 676709682, 676723706, 676749694, 676790856, 676731270, 676787928, 676741402, 676785614, 676788996, 676709864, 676776412, 676742586, 676735742, 676780412, 676772274, 676756866, 676774080, 676781870, 676727058, 676749744, 676753150, 676712752,
676755442, 676752032, 676753032, 676759842, 676718276, 676725542, 676789114, 676729986, 676766560, 676756388, 676748036, 676745650, 676785578, 676754886, 676751574, 676740256, 676743224, 676729454, 676726736, 676746716, 676794538, 676743818, 676755266, 676726638, 676731376,
676725378, 676715964, 676781146, 676740494, 676747914, 676726614, 676753148, 676734324, 676743486, 676712384, 676772240, 676779288, 676789586, 676743060, 676775926, 676740550, 676718874, 676754284, 676790728, 676743560, 676734942, 676748896, 676788134, 676733624, 676717708,
676765462, 676789386, 676780762, 676740508, 676754666, 676728906, 676727424, 676733176, 676782624, 676716216, 676758510, 676759802, 676767492, 676723718, 676766754, 676725058, 676718624, 676752744, 676753512, 676752708, 676743442, 676792684, 676726780, 676753632, 676773048,
676727964, 676725724, 676759224, 676725424, 676753992, 676734020, 676715896, 676737346, 676766466, 676742928
